Organism: Acidovorax temperans. Proteins placed by automatic annotation (unreviewed entries).

Member: anhydro-N-acetylmuramic acid kinase (EC 2.7.1.170). Genes: anmK (RP29_07040, A0A0D7KB44)
  1,6-anhydro-N-acetyl-beta-muramate + ATP + H2O = N-acetyl-D-muramate 6-phosphate + ADP + H(+) [RHEA:24952]

Pathway: 1,6-anhydro-N-acetylmuramate degradation (amino-sugar metabolism) in Acidovorax temperans.
